NAD(+) biosynthesis in Flavobacterium omnivorum

Class: Cofactor biosynthesis. Proteins placed by automatic annotation (unreviewed entries).

Sub-pathway: quinolinate from L-kynurenine
Step 1 of 3: kynurenine 3-monooxygenase (EC 1.14.13.9). Genes: kmo (SAMN04488062_10316, A0A1G7Y025)
  L-kynurenine + NADPH + O2 + H(+) = 3-hydroxy-L-kynurenine + NADP(+) + H2O [RHEA:20545]
Step 2 of 3: kynureninase (EC 3.7.1.3). Genes: kynU (SAMN04488062_10321, A0A1G7Y084)
  L-kynurenine + H2O = anthranilate + L-alanine + H(+) [RHEA:16813]
  3-hydroxy-L-kynurenine + H2O = 3-hydroxyanthranilate + L-alanine + H(+) [RHEA:25143]
Step 3 of 3: 3-hydroxyanthranilate 3,4-dioxygenase (EC 1.13.11.6). Genes: nbaC (SAMN04488062_1012, A0A1G7VGJ4)
  3-hydroxyanthranilate + O2 = (2Z,4Z)-2-amino-3-carboxymuconate 6-semialdehyde [RHEA:17953]

Sub-pathway: nicotinate D-ribonucleotide from quinolinate
Step 1 of 1: nicotinate-nucleotide diphosphorylase (carboxylating) (EC 2.4.2.19). Genes: SAMN04488062_11436 (A0A1G8F683)
  nicotinate beta-D-ribonucleotide + CO2 + diphosphate = quinolinate + 5-phospho-alpha-D-ribose 1-diphosphate + 2 H(+) [RHEA:12733]

Sub-pathway: deamido-NAD(+) from nicotinate D-ribonucleotide
Step 1 of 1: nicotinate-nucleotide adenylyltransferase (EC 2.7.7.18). Genes: nadD (SAMN04488062_10130, A0A1G7VIX5)
  nicotinate beta-D-ribonucleotide + ATP + H(+) = deamido-NAD(+) + diphosphate [RHEA:22860]

Sub-pathway: NAD(+) from deamido-NAD(+) (ammonia route)
Step 1 of 1: NAD(+) synthase (EC 6.3.1.5). Genes: SAMN04488062_1257 (A0A1G8I9T6)
  deamido-NAD(+) + NH4(+) + ATP = AMP + diphosphate + NAD(+) + H(+) [RHEA:21188]
